Organism: Carica papaya
Source: MapMan bin assignment (PLAZA 5.0)

Amino acid transporter (9):
Cpa.g.c35640 Cpa.g.sc106.29 Cpa.g.sc12.85 Cpa.g.sc12.86 Cpa.g.sc12.87 Cpa.g.sc37.15 Cpa.g.sc37.151 Cpa.g.sc64.140 Cpa.g.sc7.217

Amino acid transporter (8):
Cpa.g.sc4.101, Cpa.g.sc20.139, Cpa.g.sc357.7, Cpa.g.sc20.138, Cpa.g.sc1.210, Cpa.g.sc26.222, Cpa.g.sc43.6, Cpa.g.c29648

Proline transporter (1):
Cpa.g.sc19.236

Amino acid transporter (3):
Cpa.g.c37856, Cpa.g.sc222.3, Cpa.g.sc6.363

Auxin transporter (4):
Cpa.g.sc37.169, Cpa.g.sc1125.1, Cpa.g.sc36.16, Cpa.g.sc19.209

Gamma-aminobutyric acid transporter (2):
Cpa.g.sc47.53, Cpa.g.sc47.52

Transporter (14):
Cpa.g.sc128.28, Cpa.g.c44825, Cpa.g.sc19.102, Cpa.g.sc43.108, Cpa.g.sc10.137, Cpa.g.sc14.257, Cpa.g.sc140.51, Cpa.g.sc160.30, Cpa.g.c44618, Cpa.g.sc14.258, Cpa.g.sc19.100, Cpa.g.c36586, Cpa.g.sc19.101, Cpa.g.sc5.170

MapMan bin: Solute transport > carrier-mediated transport > APC superfamily > AAAP family
Identifier: 24.2.3.4
Parent bin: Solute transport > carrier-mediated transport > APC superfamily
Child terms with annotated genes: Solute transport > carrier-mediated transport > APC superfamily > AAAP family > amino acid transporter (AAP) (9); Solute transport > carrier-mediated transport > APC superfamily > AAAP family > amino acid transporter (LHT) (8); Solute transport > carrier-mediated transport > APC superfamily > AAAP family > proline transporter (ProT) (1); Solute transport > carrier-mediated transport > APC superfamily > AAAP family > amino acid transporter (ANT) (3); Solute transport > carrier-mediated transport > APC superfamily > AAAP family > auxin transporter (AUX/LAX) (4); Solute transport > carrier-mediated transport > APC superfamily > AAAP family > gamma-aminobutyric acid transporter (GAT) (2); Solute transport > carrier-mediated transport > APC superfamily > AAAP family > solute transporter (AAAP) (14)
